Gluconeogenesis in Gossypium laxum

Class: Carbohydrate biosynthesis. Proteins placed by automatic annotation (unreviewed entries).

Member: phosphoenolpyruvate carboxykinase (ATP) (EC 4.1.1.49). Genes: Golax_005268 (A0A7J9A0C3)
  oxaloacetate + ATP = phosphoenolpyruvate + ADP + CO2 [RHEA:18617]
